# altered vascular endothelial growth factor signaling pathway involving the main players

Organism: Rattus rattus
Source: Rat Genome Database Pathway Ontology annotations
Evidence codes: ISO sequence orthology

An altered VEGF signaling pathway due to mutation(s) in the main players. They include the various VEGF molecules and VEGF receptors.

Genes annotated directly (3):
- Flt4 (fms related receptor tyrosine kinase 4): ISO PMID:15563310
- Kdr (kinase insert domain receptor): ISO PMID:18221855
- Vegfa (vascular endothelial growth factor A): ISO PMID:18221855

Identifier: PW:0000351
Parent terms: is a altered vascular endothelial growth factor signaling pathway
